Organism: Methylobacterium pseudosasicola. Proteins placed by automatic annotation (unreviewed entries).

Sub-pathway: (R)-lactate from methylglyoxal
Step 2 of 2: hydroxyacylglutathione hydrolase (EC 3.1.2.6). Genes: gloB (SAMN05192568_1013114, A0A1I4LGN8)
  an S-(2-hydroxyacyl)glutathione + H2O = a 2-hydroxy carboxylate + glutathione + H(+) [RHEA:21864]

Pathway: methylglyoxal degradation (secondary metabolite metabolism) in Methylobacterium pseudosasicola.
